A KEGG organism pathway
Organism: Abyssalbus ytuae (Prokaryotes > Bacteria > Bacteroidota > Abyssalbus)
Derived from the reference map by orthology, which does not show that the pathway is active here.

Reactions
- 2-Oxo-3-hydroxy-4-phosphobutanoate <=> O-Phospho-4-hydroxy-L-threonine. O-Phospho-4-hydroxy-L-threonine + 2-Oxoglutarate <=> 2-Oxo-3-hydroxy-4-phosphobutanoate + L-Glutamate (R05085, EC 2.6.1.52). Catalysed by phosphoserine aminotransferase: serC (MQE35_16865).
- 3-Amino-2-oxopropyl phosphate => Pyridoxine phosphate. 3-Amino-2-oxopropyl phosphate + 1-Deoxy-D-xylulose 5-phosphate <=> Pyridoxine phosphate + Orthophosphate + 2 H2O (R05838, EC 2.6.99.2). Catalysed by pyridoxine 5-phosphate synthase: MQE35_06175.
- Pyridoxine phosphate => Pyridoxal phosphate. Pyridoxine phosphate + Oxygen <=> Hydrogen peroxide + Pyridoxal phosphate (R00278, EC 1.4.3.5). Catalysed by pyridoxamine 5'-phosphate oxidase: pdxH (MQE35_16000).
- O-Phospho-4-hydroxy-L-threonine => 4-Hydroxy-L-threonine. O-Phospho-4-hydroxy-L-threonine + H2O <=> 4-Hydroxy-L-threonine + Orthophosphate (R05086, EC 4.2.3.1). Catalysed by threonine synthase: thrC (MQE35_16055).
- Pyridoxine <=> Pyridoxal. Pyridoxine + Oxygen <=> Pyridoxal + Hydrogen peroxide (R01711, EC 1.4.3.5). Catalysed by pyridoxamine 5'-phosphate oxidase: pdxH.
- Pyridoxamine phosphate => Pyridoxal phosphate. Pyridoxamine phosphate + H2O + Oxygen <=> Pyridoxal phosphate + Ammonia + Hydrogen peroxide (R00277, EC 1.4.3.5). Catalysed by pyridoxamine 5'-phosphate oxidase: pdxH.
- Pyridoxamine <=> Pyridoxal. Pyridoxamine + H2O + Oxygen <=> Pyridoxal + Ammonia + Hydrogen peroxide (R01710, EC 1.4.3.5). Catalysed by pyridoxamine 5'-phosphate oxidase: pdxH.

The pathway described above: Vitamin B6 metabolism - Abyssalbus ytuae
KEGG pathway fbm00750
Class: Metabolism > Metabolism of cofactors and vitamins
